A KEGG organism pathway
Organism: Gossypium raimondii (Eukaryotes > Plants > Eudicots > Mallow family)
Derived from the reference map by orthology, which does not show that the pathway is active here.

Reaction sequence 1
1. L-Glutamate => 4-Aminobutanoate. L-Glutamate <=> 4-Aminobutanoate + CO2 (R00261, EC 4.1.1.15). Catalysed by glutamate decarboxylase: 105785601, 105794343, 105764387, 105765702, 105800034.
2. 4-Aminobutanoate <=> Succinate semialdehyde. 4-Aminobutanoate + Pyruvate <=> Succinate semialdehyde + L-Alanine (R10178, EC 2.6.1.96). Catalysed by 4-aminobutyrate---pyruvate transaminase: 105793534, 105803492.
3. Succinate semialdehyde => Succinate. Succinate semialdehyde + NAD+ + H2O <=> Succinate + NADH + H+ (R00713, EC 1.2.1.24). Catalysed by succinate-semialdehyde dehydrogenase, mitochondrial: 105782967.

Further reactions
* L-Glutamate <=> Ammonia + 2-Oxoglutarate. L-Glutamate + NAD+ + H2O <=> 2-Oxoglutarate + Ammonia + NADH + H+ (R00243, EC 1.4.1.3). Catalysed by glutamate dehydrogenase (NAD(P)+): 105788568, 105792558, 105804769, 105764862, 105765060.
* L-Glutamine + 2-Oxoglutarate => L-Glutamate. 2 L-Glutamate + NAD+ <=> L-Glutamine + 2-Oxoglutarate + NADH + H+ (R00093, EC 1.4.1.14). Catalysed by glutamate synthase (NADH): 105765457.
* L-Glutamate <=> Ammonia + 2-Oxoglutarate. L-Glutamate + NADP+ + H2O <=> 2-Oxoglutarate + Ammonia + NADPH + H+ (R00248, EC 1.4.1.3, 1.4.1.4). Catalysed by glutamate dehydrogenase (NAD(P)+): 105788568, 105792558, 105804769, 105764862, 105765060; glutamate dehydrogenase (NADP+): 105777306.
* L-Glutamate => L-Glutamine. ATP + L-Glutamate + Ammonia <=> ADP + Orthophosphate + L-Glutamine (R00253, EC 6.3.1.2). Catalysed by glutamine synthetase: 105801163, 105773888, 105796579, 105800327, 105803633, 105784297, 105780042.
* L-Glutamine => Ammonia + L-Glutamate. L-Glutamine + H2O <=> L-Glutamate + Ammonia (R00256, EC 6.3.5.5). Catalysed by carbamoyl-phosphate synthase large subunit: 105778711; carbamoyl-phosphate synthase small subunit: 105788106, 105802301.
* L-Glutamine => Carbamoyl phosphate. 2 ATP + L-Glutamine + HCO3- + H2O <=> 2 ADP + Orthophosphate + L-Glutamate + Carbamoyl phosphate (R00575, EC 6.3.5.5). Catalysed by carbamoyl-phosphate synthase large subunit: 105778711; carbamoyl-phosphate synthase small subunit: 105788106, 105802301.
* 2-Oxoglutaramate => 2-Oxoglutarate. 2-Oxoglutaramate + H2O <=> 2-Oxoglutarate + Ammonia (R00269, EC 3.5.1.3). Catalysed by omega-amidase: 105801911, 105770073.
* L-Glutamine => D-Glucosamine 6-phosphate. L-Glutamine + D-Fructose 6-phosphate <=> L-Glutamate + D-Glucosamine 6-phosphate (R00768, EC 2.6.1.16). Catalysed by glutamine---fructose-6-phosphate transaminase (isomerizing): 105780401, 105763783.
* L-Glutamine => 5-Phosphoribosylamine. 5-Phosphoribosylamine + Diphosphate + L-Glutamate <=> L-Glutamine + 5-Phospho-alpha-D-ribose 1-diphosphate + H2O (R01072, EC 2.4.2.14). Catalysed by amidophosphoribosyltransferase: 105766810, 105795362, 105762893.
* (S)-1-Pyrroline-5-carboxylate <=> L-Glutamate. (S)-1-Pyrroline-5-carboxylate + NAD+ + 2 H2O <=> L-Glutamate + NADH + H+ (R00707, EC 1.2.1.88). Catalysed by 1-pyrroline-5-carboxylate dehydrogenase: 105788395.
* (S)-1-Pyrroline-5-carboxylate <=> L-Glutamate. (S)-1-Pyrroline-5-carboxylate + NADP+ + 2 H2O <=> L-Glutamate + NADPH + H+ (R00708, EC 1.2.1.88). Catalysed by 1-pyrroline-5-carboxylate dehydrogenase: 105788395.
* L-Alanine <=> Pyruvate. L-Alanine + 2-Oxoglutarate <=> Pyruvate + L-Glutamate (R00258, EC 2.6.1.2). Catalysed by alanine transaminase: 105775170, 105769400; glutamate--glyoxylate aminotransferase: 105794627.
* L-Alanine => Pyruvate. L-Alanine + Glyoxylate <=> Pyruvate + Glycine (R00369, EC 2.6.1.44). Catalysed by alanine-glyoxylate transaminase / (R)-3-amino-2-methylpropionate-pyruvate transaminase: 105796307, 105777154, 105777171, 105800469; alanine-glyoxylate transaminase / serine-glyoxylate transaminase / serine-pyruvate transaminase: 105783672, 105770045; glutamate--glyoxylate aminotransferase: 105794627.
* 2-Oxosuccinamate => Oxaloacetate. 2-Oxosuccinamate + H2O <=> Oxaloacetate + Ammonia (R00348, EC 3.5.1.3). Catalysed by omega-amidase: 105801911, 105770073.
* L-Aspartate <=> Oxaloacetate. L-Aspartate + 2-Oxoglutarate <=> Oxaloacetate + L-Glutamate (R00355, EC 2.6.1.1). Catalysed by aspartate aminotransferase, chloroplastic: 105773615, 105769868; aspartate aminotransferase, cytoplasmic: 105763851, 105764130, 105772689; aspartate aminotransferase, mitochondrial: 105778573, 105798041.
* L-Aspartate => Oxaloacetate. L-Aspartate + H2O + Oxygen <=> Oxaloacetate + Ammonia + Hydrogen peroxide (R00357, EC 1.4.3.16). Catalysed by L-aspartate oxidase: 105768697.
* L-Asparagine => L-Aspartate. L-Asparagine + H2O <=> L-Aspartate + Ammonia (R00485, EC 3.5.1.1). Catalysed by L-asparaginase / beta-aspartyl-peptidase: 105764731, 105772987, 105770111, 105769860, 105797311, 105802081.
* L-Aspartate <=> L-Asparagine. ATP + L-Aspartate + L-Glutamine + H2O <=> AMP + Diphosphate + L-Asparagine + L-Glutamate (R00578, EC 6.3.5.4). Catalysed by asparagine synthase (glutamine-hydrolysing): 105792007, 105782069, 105799149, 105799150, 105763590, 105768982.
* L-Aspartate => N6-(1,2-Dicarboxyethyl)-AMP. GTP + IMP + L-Aspartate <=> GDP + Orthophosphate + N6-(1,2-Dicarboxyethyl)-AMP (R01135, EC 6.3.4.4). Catalysed by adenylosuccinate synthase: 105786386.
* N6-(1,2-Dicarboxyethyl)-AMP => Fumarate. N6-(1,2-Dicarboxyethyl)-AMP <=> Fumarate + AMP (R01083, EC 4.3.2.2). Catalysed by adenylosuccinate lyase: 105780283.
* L-Aspartate => N-Carbamoyl-L-aspartate. Carbamoyl phosphate + L-Aspartate <=> Orthophosphate + N-Carbamoyl-L-aspartate (R01397, EC 2.1.3.2). Catalysed by aspartate carbamoyltransferase catalytic subunit: 105768480.
* L-Aspartate => N-(L-Arginino)succinate. ATP + L-Citrulline + L-Aspartate <=> AMP + Diphosphate + N-(L-Arginino)succinate (R01954, EC 6.3.4.5). Catalysed by argininosuccinate synthase: 105786355.

Compounds on the reference map, across all species
Ammonia; Pyruvate; L-Glutamate; 2-Oxoglutarate; Oxaloacetate; L-Alanine; Succinate; L-Aspartate; L-Glutamine; Fumarate; L-Asparagine; Citrate; Carbamoyl phosphate; Succinate semialdehyde; 4-Aminobutanoate; D-Glucosamine 6-phosphate; D-Aspartate; N-Carbamoyl-L-aspartate; 2-Oxoglutaramate; N-Acetyl-L-aspartate; 2-Oxosuccinamate; 5-Phosphoribosylamine; N-(L-Arginino)succinate; N6-(1,2-Dicarboxyethyl)-AMP; (S)-1-Pyrroline-5-carboxylate; N-Acetylaspartylglutamate; beta-Citryl-L-glutamate; N-Acetylaspartylglutamylglutamate

The pathway described above: Alanine, aspartate and glutamate metabolism - Gossypium raimondii
KEGG pathway gra00250
Class: Metabolism > Amino acid metabolism

Modules complete in this genome
* GABA (gamma-Aminobutyrate) shunt (M00027)

Related pathways
* Glycolysis / Gluconeogenesis; Citrate cycle (TCA cycle); Arginine biosynthesis; Purine metabolism; Pyrimidine metabolism; Glycine, serine and threonine metabolism; Monobactam biosynthesis; Lysine biosynthesis; Arginine and proline metabolism; Histidine metabolism; beta-Alanine metabolism; Cyanoamino acid metabolism; D-Amino acid metabolism; Glutathione metabolism; Amino sugar and nucleotide sugar metabolism; Pyruvate metabolism; Glyoxylate and dicarboxylate metabolism; Butanoate metabolism; C5-Branched dibasic acid metabolism; Nicotinate and nicotinamide metabolism; Pantothenate and CoA biosynthesis; Porphyrin metabolism; Nitrogen metabolism
